# Coenzyme metabolism > tetrapyrrol biosynthesis > protoporphyrin IX formation > coproporphyrinogen III oxidase activities > oxygen-independent coproporphyrinogen III oxidase (HemN)

Organism: Calamus simplicifolius
Source: MapMan bin assignment (PLAZA 5.0)

Genes assigned to this bin (1):
- CALSI_Maker00001446

Identifier: 7.12.4.2.2
Parent bin: Coenzyme metabolism > tetrapyrrol biosynthesis > protoporphyrin IX formation > coproporphyrinogen III oxidase activities
